L-alanine degradation via transaminase pathway in Sugiyamaella lignohabitans

Class: Amino-acid degradation. Proteins placed by automatic annotation (unreviewed entries).

Other members. Genes: ALT1 (AWJ20_2327, A0A161HG92)
